1-deoxy-D-xylulose 5-phosphate biosynthesis in Conyzicola lurida

Class: Metabolic intermediate biosynthesis. Proteins placed by automatic annotation (unreviewed entries).

Sub-pathway: 1-deoxy-D-xylulose 5-phosphate from D-glyceraldehyde 3-phosphate and pyruvate
Step 1 of 1: 1-deoxy-D-xylulose-5-phosphate synthase (EC 2.2.1.7). Genes: dxs (HD599_001579, A0A841ANH4)
  D-glyceraldehyde 3-phosphate + pyruvate + H(+) = 1-deoxy-D-xylulose 5-phosphate + CO2 [RHEA:12605]
